# PGSC0003DMG400006408 targets (part 1 of 2)

Organism: Solanum tuberosum
Source: PlantRegMap
Method: promoter scan with the factor's binding motif, no further support

Genes with the motif in their promoter (1559):
PGSC0003DMG400009547 PGSC0003DMG400039834 PGSC0003DMG400030770 PGSC0003DMG400043476 PGSC0003DMG400004703 PGSC0003DMG400037125 PGSC0003DMG400001595 PGSC0003DMG402026765 PGSC0003DMG400006965 PGSC0003DMG400015555 PGSC0003DMG400045342 PGSC0003DMG400015755 PGSC0003DMG402029598 PGSC0003DMG400007949 PGSC0003DMG400004714 PGSC0003DMG400039773 PGSC0003DMG400000484 PGSC0003DMG402011945 PGSC0003DMG400019505 PGSC0003DMG400028104 PGSC0003DMG400030824 PGSC0003DMG400037560 PGSC0003DMG400038654 PGSC0003DMG400036995 PGSC0003DMG400034650
PGSC0003DMG400018544 PGSC0003DMG400007440 PGSC0003DMG400003707 PGSC0003DMG400001161 PGSC0003DMG400027567 PGSC0003DMG400023450 PGSC0003DMG400028009 PGSC0003DMG400007981 PGSC0003DMG401003937 PGSC0003DMG402027913 PGSC0003DMG400018114 PGSC0003DMG400029834 PGSC0003DMG400028275 PGSC0003DMG400026773 PGSC0003DMG400001822 PGSC0003DMG402008055 PGSC0003DMG400016599 PGSC0003DMG400040532 PGSC0003DMG400018800 PGSC0003DMG402006684 PGSC0003DMG400040320 PGSC0003DMG402003005 PGSC0003DMG400001175 PGSC0003DMG400021166 PGSC0003DMG400007035
PGSC0003DMG400024950 PGSC0003DMG400022406 PGSC0003DMG400017600 PGSC0003DMG400027923 PGSC0003DMG400046864 PGSC0003DMG400014130 PGSC0003DMG400034653 PGSC0003DMG400023683 PGSC0003DMG400029280 PGSC0003DMG400036999 PGSC0003DMG401010005 PGSC0003DMG400047006 PGSC0003DMG400015775 PGSC0003DMG400009483 PGSC0003DMG400034547 DHAR PGSC0003DMG400031101 PGSC0003DMG400016167 PGSC0003DMG400006602 PGSC0003DMG400039877 PGSC0003DMG400016653 PGSC0003DMG400027046 PGSC0003DMG400015328 PGSC0003DMG400019277 PGSC0003DMG400036386
PGSC0003DMG400011246 PGSC0003DMG401014502 PGSC0003DMG400018656 PGSC0003DMG402027166 PGSC0003DMG400039811 PGSC0003DMG400013933 PGSC0003DMG400021559 PGSC0003DMG400044845 PGSC0003DMG400022366 PGSC0003DMG400041530 PGSC0003DMG400016764 PGSC0003DMG400037017 PGSC0003DMG400020947 PGSC0003DMG400005611 PGSC0003DMG400010085 PGSC0003DMG400027397 PGSC0003DMG400022498 PGSC0003DMG401014814 PGSC0003DMG400046205 PGSC0003DMG400013282 PGSC0003DMG400013089 PGSC0003DMG400037894 PGSC0003DMG401025870 PGSC0003DMG400023797 PGSC0003DMG400007827
PGSC0003DMG400024255 PGSC0003DMG400022449 PGSC0003DMG400038934 PGSC0003DMG400046013 PGSC0003DMG400009575 PGSC0003DMG400039436 PGSC0003DMG400014573 PGSC0003DMG400005377 PGSC0003DMG400016744 PGSC0003DMG402009896 PGSC0003DMG400034351 PGSC0003DMG400005609 PGSC0003DMG400001953 PGSC0003DMG402013278 PGSC0003DMG400030719 PGSC0003DMG400039128 PGSC0003DMG400021123 PGSC0003DMG400047307 PGSC0003DMG400004221 PGSC0003DMG400015990 PGSC0003DMG400044985 PGSC0003DMG401004858 PGSC0003DMG402002024 PGSC0003DMG400044333 PGSC0003DMG400039685
PGSC0003DMG400028301 PGSC0003DMG400046449 PGSC0003DMG400035043 PGSC0003DMG400008948 PGSC0003DMG400035295 PGSC0003DMG401017380 PGSC0003DMG400030416 PGSC0003DMG400041046 PGSC0003DMG400009816 METK1 PGSC0003DMG400037456 PGSC0003DMG400024837 PGSC0003DMG400041697 PGSC0003DMG400002330 PGSC0003DMG402020927 PGSC0003DMG400042369 PGSC0003DMG400029328 PGSC0003DMG400046250 PGSC0003DMG400028946 PGSC0003DMG400006021 PGSC0003DMG400025606 PGSC0003DMG401001308 PGSC0003DMG400040967 PGSC0003DMG400045932 PGSC0003DMG401008392
PGSC0003DMG401000410 PGSC0003DMG400000166 PGSC0003DMG400039342 PGSC0003DMG400042705 PGSC0003DMG400007004 PGSC0003DMG401022784 PGSC0003DMG400021798 PGSC0003DMG400014184 PGSC0003DMG400035306 PGSC0003DMG401026486 PGSC0003DMG400009824 PGSC0003DMG400015823 PGSC0003DMG400000977 PGSC0003DMG400012521 PGSC0003DMG400013292 PGSC0003DMG400024186 PGSC0003DMG400014363 PGSC0003DMG400041653 PGSC0003DMG400042991 PGSC0003DMG400039617 PGSC0003DMG400025161 PGSC0003DMG401023580 PGSC0003DMG400046287 PGSC0003DMG400006922 PGSC0003DMG402028588
PGSC0003DMG400021279 PGSC0003DMG400026212 PGSC0003DMG400031230 PGSC0003DMG400039959 PGSC0003DMG400004470 PGSC0003DMG400008160 PGSC0003DMG400014296 PGSC0003DMG400020468 PGSC0003DMG400034591 PGSC0003DMG400045159 PGSC0003DMG400017378 PGSC0003DMG400027809 PGSC0003DMG400005854 PGSC0003DMG400027533 PGSC0003DMG400026166 PGSC0003DMG400026091 PGSC0003DMG401024894 PGSC0003DMG402011174 PGSC0003DMG402010005 PGSC0003DMG400046675 PGSC0003DMG400013975 PGSC0003DMG400024582 PGSC0003DMG400014507 PGSC0003DMG400011827 PGSC0003DMG401003620
PGSC0003DMG400045528 PGSC0003DMG400029171 PGSC0003DMG400014987 PGSC0003DMG402009429 PGSC0003DMG401024038 PGSC0003DMG400045020 PGSC0003DMG400023676 PGSC0003DMG401016495 PGSC0003DMG400017567 PGSC0003DMG400027749 PGSC0003DMG400020985 PGSC0003DMG400029425 PGSC0003DMG400034976 PGSC0003DMG400008407 PGSC0003DMG400009210 PGSC0003DMG400041748 PGSC0003DMG400002989 PGSC0003DMG400004822 PGSC0003DMG400030449 PGSC0003DMG400014547 PGSC0003DMG400021964 PGSC0003DMG402006646 PGSC0003DMG400042059 PGSC0003DMG400012223 PGSC0003DMG400028770
PGSC0003DMG400044102 PGSC0003DMG400044799 PGSC0003DMG400022414 PGSC0003DMG400024804 PGSC0003DMG400010324 PGSC0003DMG400040341 PGSC0003DMG400031465 PGSC0003DMG400010801 PGSC0003DMG400028648 PGSC0003DMG400003437 PGSC0003DMG400011484 PGSC0003DMG400029916 PGSC0003DMG400016385 PGSC0003DMG400042764 PGSC0003DMG400038845 PGSC0003DMG400033067 PGSC0003DMG400038095 PGSC0003DMG400029271 PGSC0003DMG402024894 PGSC0003DMG400014090 PGSC0003DMG400006828 PGSC0003DMG400043138 PGSC0003DMG400014061 PGSC0003DMG402014218 PGSC0003DMG400001106
PGSC0003DMG400037097 PGSC0003DMG400006395 PGSC0003DMG400034876 PGSC0003DMG400017900 PGSC0003DMG400040971 PGSC0003DMG401029143 PGSC0003DMG400005494 RBCS PGSC0003DMG400021187 PGSC0003DMG400021065 PGSC0003DMG400002389 PGSC0003DMG400041182 PGSC0003DMG400041280 PGSC0003DMG402020473 PGSC0003DMG402018708 PGSC0003DMG400026439 PGSC0003DMG400008108 PGSC0003DMG400002129 PGSC0003DMG400030284 PGSC0003DMG400042420 PGSC0003DMG400023875 PGSC0003DMG400002716 PGSC0003DMG400012567 PGSC0003DMG400023054 PGSC0003DMG400027011
PGSC0003DMG400016524 PGSC0003DMG400014774 PGSC0003DMG400005284 PGSC0003DMG400030625 PGSC0003DMG400041019 PGSC0003DMG400026070 PGSC0003DMG400040236 PGSC0003DMG400032493 PGSC0003DMG400004124 PGSC0003DMG400008957 PGSC0003DMG401008167 PGSC0003DMG400018665 PGSC0003DMG400035704 PGSC0003DMG400017562 PGSC0003DMG400012334 PGSC0003DMG400040929 PGSC0003DMG400022674 PGSC0003DMG400008850 PGSC0003DMG400028303 PGSC0003DMG400036937 PGSC0003DMG400032535 PGSC0003DMG400041389 PGSC0003DMG400046678 PGSC0003DMG400020241 PGSC0003DMG400044106
PGSC0003DMG400027899 PGSC0003DMG400047093 PGSC0003DMG400010812 PGSC0003DMG400039887 PGSC0003DMG400024699 PGSC0003DMG400010880 PGSC0003DMG402023061 PGSC0003DMG400036684 PGSC0003DMG400011999 PGSC0003DMG400036538 PGSC0003DMG400032498 PGSC0003DMG400044731 PGSC0003DMG400014910 PGSC0003DMG400022061 PGSC0003DMG400044174 PGSC0003DMG401013505 PGSC0003DMG400012847 PGSC0003DMG400005924 PGSC0003DMG400020417 PGSC0003DMG400014771 PGSC0003DMG401021239 PGSC0003DMG400045598 PGSC0003DMG400014646 PGSC0003DMG400006945 PGSC0003DMG400043373
PGSC0003DMG400037204 PGSC0003DMG400025265 PGSC0003DMG400041453 PGSC0003DMG400027637 PGSC0003DMG400003461 PGSC0003DMG400035235 PGSC0003DMG400040272 PGSC0003DMG400008740 PGSC0003DMG400041771 PGSC0003DMG400036217 PGSC0003DMG400032516 PGSC0003DMG400042820 PGSC0003DMG400002491 PGSC0003DMG400037827 PGSC0003DMG400038512 PGSC0003DMG400021923 PGSC0003DMG400025751 PGSC0003DMG400040441 PGSC0003DMG400035390 PGSC0003DMG400019791 PGSC0003DMG400037513 PGSC0003DMG400015576 PGSC0003DMG400001781 PGSC0003DMG400022762 PGSC0003DMG400014900
PGSC0003DMG400007059 PGSC0003DMG400047209 PGSC0003DMG400043607 PGSC0003DMG400014158 PGSC0003DMG400045648 PGSC0003DMG400000377 PGSC0003DMG400012659 PGSC0003DMG400014323 PGSC0003DMG400017285 PGSC0003DMG400014441 PGSC0003DMG400000811 PGSC0003DMG400039537 PGSC0003DMG400018502 PGSC0003DMG400029708 PGSC0003DMG400012246 PGSC0003DMG401029508 PGSC0003DMG400034587 PGSC0003DMG400034652 PGSC0003DMG400009320 PGSC0003DMG400043810 PGSC0003DMG400037161 PGSC0003DMG400007268 PGSC0003DMG400000348 PGSC0003DMG400004448 PGSC0003DMG400008971
PGSC0003DMG400032270 PGSC0003DMG402024850 STWAAEIRD PGSC0003DMG400012138 PGSC0003DMG400021348 PGSC0003DMG400042273 PGSC0003DMG400031377 PGSC0003DMG400007948 PGSC0003DMG400025969 PGSC0003DMG400004694 PGSC0003DMG400041232 PGSC0003DMG400029479 PGSC0003DMG400004770 PGSC0003DMG400000840 PGSC0003DMG400024575 PGSC0003DMG401002229 PGSC0003DMG400030993 PGSC0003DMG400011381 PGSC0003DMG400005043 PGSC0003DMG400044665 PGSC0003DMG400002276 PGSC0003DMG400025125 PGSC0003DMG400013601 PGSC0003DMG400039593 PGSC0003DMG402023373
PGSC0003DMG400025267 PGSC0003DMG400020372 PGSC0003DMG400029857 PGSC0003DMG400002802 PGSC0003DMG400044259 PGSC0003DMG402002542 PGSC0003DMG400020162 PGSC0003DMG400046196 PGSC0003DMG400028315 PGSC0003DMG400019139 PGSC0003DMG400043073 PGSC0003DMG400012448 PGSC0003DMG400036687 PGSC0003DMG400038889 PGSC0003DMG400044742 PGSC0003DMG400021603 PGSC0003DMG402031176 PGSC0003DMG400046493 PGSC0003DMG400002853 PGSC0003DMG400038718 PGSC0003DMG400016723 PGSC0003DMG400024655 PGSC0003DMG400005560 PGSC0003DMG400035014 PGSC0003DMG400012712
PGSC0003DMG400016149 PGSC0003DMG400030318 PGSC0003DMG400019997 PGSC0003DMG400044892 PGSC0003DMG400016656 PGSC0003DMG400003129 PGSC0003DMG400029194 PGSC0003DMG400002310 PGSC0003DMG400016580 PGSC0003DMG400034399 PGSC0003DMG400046125 PGSC0003DMG400038971 PGSC0003DMG400027369 PGSC0003DMG400035953 PGSC0003DMG400023828 PGSC0003DMG400000849 PGSC0003DMG401003893 PGSC0003DMG400015138 PGSC0003DMG400027240 PGSC0003DMG400023657 PGSC0003DMG400000642 PGSC0003DMG400003094 PGSC0003DMG400042848 PGSC0003DMG400027212 PGSC0003DMG400040246
PGSC0003DMG400047184 PGSC0003DMG400025093 PGSC0003DMG400045089 PGSC0003DMG400001779 PGSC0003DMG400042880 PGSC0003DMG400016203 PGSC0003DMG400040799 PGSC0003DMG402029009 PGSC0003DMG400013553 PGSC0003DMG401005658 PGSC0003DMG400039634 PGSC0003DMG400001446 PGSC0003DMG400018446 PGSC0003DMG400008140 PGSC0003DMG400018856 PGSC0003DMG400042687 PGSC0003DMG400039107 PGSC0003DMG400013485 GAME9 PGSC0003DMG400031109 PGSC0003DMG400029386 PGSC0003DMG400002820 PGSC0003DMG400022785 PGSC0003DMG400038061 PGSC0003DMG400047037
PGSC0003DMG400034746 PGSC0003DMG400005064 PGSC0003DMG400014268 PGSC0003DMG400042893 PGSC0003DMG400004804 PGSC0003DMG400041246 PGSC0003DMG400040218 PGSC0003DMG400029637 PGSC0003DMG400001417 PGSC0003DMG400034683 PGSC0003DMG400026626 PGSC0003DMG400028656 PGSC0003DMG400035310 PGSC0003DMG400014204 PGSC0003DMG400010660 PGSC0003DMG400025577 PGSC0003DMG400015530 PGSC0003DMG400007194 PGSC0003DMG400011587 PGSC0003DMG400041297 PGSC0003DMG400022250 PGSC0003DMG400007861 PGSC0003DMG400016423 PGSC0003DMG400044961 PGSC0003DMG400020983
PGSC0003DMG401010449 PGSC0003DMG400041506 PGSC0003DMG400042584 PGSC0003DMG400011840 PGSC0003DMG402024038 PGSC0003DMG400008403 PGSC0003DMG400037198 PGSC0003DMG400019465 PGSC0003DMG400031796 PGSC0003DMG402023626 PGSC0003DMG402030729 PGSC0003DMG400037629 PGSC0003DMG400044166 PGSC0003DMG400009010 PGSC0003DMG400002219 PGSC0003DMG400005060 PGSC0003DMG400039611 PGSC0003DMG400018657 PGSC0003DMG400027839 PGSC0003DMG400024187 PGSC0003DMG400036336 PGSC0003DMG400012742 PGSC0003DMG400016556 PGSC0003DMG400036267 PGSC0003DMG400043740
PGSC0003DMG400037847 PGSC0003DMG400035841 PGSC0003DMG400003792 PGSC0003DMG400024933 PGSC0003DMG400007975 PGSC0003DMG400002275 PGSC0003DMG400035917 PGSC0003DMG400012999 PGSC0003DMG400002448 PGSC0003DMG400012919 PGSC0003DMG402000517 PGSC0003DMG400043277 PGSC0003DMG400009940 PGSC0003DMG400003050 PGSC0003DMG400002758 PGSC0003DMG400006785 PGSC0003DMG400017907 PGSC0003DMG400005492 PGSC0003DMG401023373 PGSC0003DMG400013088 PGSC0003DMG400021033 PGSC0003DMG400010287 PGSC0003DMG400024244 PGSC0003DMG400023366 PGSC0003DMG400043662
PGSC0003DMG400016650 PGSC0003DMG400045777 PGSC0003DMG400021821 PGSC0003DMG400040926 PGSC0003DMG400014009 PGSC0003DMG400043086 PGSC0003DMG400044049 PGSC0003DMG400044002 PGSC0003DMG400021596 PGSC0003DMG400040012 PGSC0003DMG400002534 PGSC0003DMG401018705 PGSC0003DMG402025150 PGSC0003DMG400034906 PGSC0003DMG400014663 PGSC0003DMG402017754 PGSC0003DMG400007705 PGSC0003DMG400011944 PGSC0003DMG401022238 PGSC0003DMG402017566 PGSC0003DMG402007871 PGSC0003DMG400017508 PGSC0003DMG400044758 PGSC0003DMG400020252 PGSC0003DMG400042823
PGSC0003DMG400015265 PGSC0003DMG400018738 PGSC0003DMG400025822 PGSC0003DMG400012345 PGSC0003DMG400019560 PGSC0003DMG400007321 PGSC0003DMG400029415 PGSC0003DMG400041569 PGSC0003DMG400039599 PGSC0003DMG400014392 PGSC0003DMG400035997 PGSC0003DMG401027258 PGSC0003DMG400039784 PGSC0003DMG400011531 PGSC0003DMG400031825 PGSC0003DMG400002618 PGSC0003DMG402022613 PGSC0003DMG400022173 PGSC0003DMG400045107 PGSC0003DMG400040994 PGSC0003DMG400005638 PGSC0003DMG402000306 PGSC0003DMG400001540 PGSC0003DMG400004319 PGSC0003DMG400025790
PGSC0003DMG400029965 PGSC0003DMG400020292 PGSC0003DMG400001829 PGSC0003DMG400038366 PGSC0003DMG400036223 PGSC0003DMG401021870 PGSC0003DMG400047306 PGSC0003DMG400016257 PGSC0003DMG400045254 PGSC0003DMG401017626 PGSC0003DMG402016933 PGSC0003DMG400037840 PGSC0003DMG400000544 PGSC0003DMG400041130 PGSC0003DMG400039809 PGSC0003DMG400041217 PGSC0003DMG400030530 PGSC0003DMG400015442 PGSC0003DMG400034696 PGSC0003DMG400017634 PGSC0003DMG400007140 PGSC0003DMG400032539 PGSC0003DMG400027063 PGSC0003DMG400000135 PGSC0003DMG400028608
PGSC0003DMG400020503 PGSC0003DMG400011440 PGSC0003DMG402004079 PGSC0003DMG400034632 PGSC0003DMG400042291 PGSC0003DMG400011071 PGSC0003DMG400006531 PGSC0003DMG400032269 PGSC0003DMG400024711 PGSC0003DMG400013235 PGSC0003DMG400007002 PGSC0003DMG400022727 PGSC0003DMG400034814 PGSC0003DMG400008923 PGSC0003DMG402029257 PGSC0003DMG400022547 PGSC0003DMG401023823 PGSC0003DMG400011145 PGSC0003DMG400038646 PGSC0003DMG400001614 PGSC0003DMG400005967 PGSC0003DMG400010935 PGSC0003DMG400022507 PGSC0003DMG400035640 PGSC0003DMG400029480
PGSC0003DMG400022807 PGSC0003DMG403013914 PGSC0003DMG400037785 PGSC0003DMG400013146 PGSC0003DMG400035143 PGSC0003DMG400009052 PGSC0003DMG400013269 PGSC0003DMG400043936 PGSC0003DMG400006887 PGSC0003DMG400001194 PGSC0003DMG400019406 PGSC0003DMG400038944 PGSC0003DMG402000916 PGSC0003DMG400000468 PGSC0003DMG400020384 PGSC0003DMG400023163 PGSC0003DMG400040329 PGSC0003DMG400008255 PGSC0003DMG400045818 PGSC0003DMG401001383 PGSC0003DMG400007836 PGSC0003DMG400016143 PGSC0003DMG400038759 PGSC0003DMG400000697 PGSC0003DMG400012925
PGSC0003DMG400035552 PGSC0003DMG400024409 PGSC0003DMG400009600 PGSC0003DMG400015456 PGSC0003DMG401015043 PGSC0003DMG400007790 PGSC0003DMG400027151 PGSC0003DMG400011331 PGSC0003DMG400029727 PGSC0003DMG400000114 PGSC0003DMG402030775 PGSC0003DMG400043907 PGSC0003DMG400045519 PGSC0003DMG400044036 PGSC0003DMG400015153 PGSC0003DMG402026219 PGSC0003DMG400040876 PGSC0003DMG400008523 PGSC0003DMG400038050 PGSC0003DMG400010231 PGSC0003DMG400038157 PGSC0003DMG400033683 PGSC0003DMG400007907 PGSC0003DMG400026990 PGSC0003DMG400047179
PGSC0003DMG401005575 PGSC0003DMG400003196 PGSC0003DMG400041289 PGSC0003DMG400026214 PGSC0003DMG400030457 PGSC0003DMG400034987 PGSC0003DMG400024242 PGSC0003DMG400034851 PGSC0003DMG400017879 PGSC0003DMG400010485 PGSC0003DMG400031212 PGSC0003DMG400012852 PGSC0003DMG400043928 PGSC0003DMG401004716 PGSC0003DMG400004670 PGSC0003DMG400018930 PGSC0003DMG401000515 PGSC0003DMG400020677 PGSC0003DMG400018378 PGSC0003DMG400000325 PGSC0003DMG400034797 PGSC0003DMG402015686 PGSC0003DMG400014761 PGSC0003DMG400039656 PGSC0003DMG400011619
PGSC0003DMG400008145 PGSC0003DMG400017392 PGSC0003DMG400015510 PGSC0003DMG400027128 PGSC0003DMG400047046 PGSC0003DMG400022385 PGSC0003DMG400007339 PGSC0003DMG400003385 PGSC0003DMG400007886 PGSC0003DMG400013616 PGSC0003DMG402010071 PGSC0003DMG400020508 PGSC0003DMG400019316 PGSC0003DMG400046738 PGSC0003DMG400013116 PGSC0003DMG400046215 PGSC0003DMG400030168 PGSC0003DMG400023458 PGSC0003DMG400041694 PGSC0003DMG400004393 PGSC0003DMG400022698 PGSC0003DMG400005046 PGSC0003DMG400022628 PGSC0003DMG400040458 PGSC0003DMG402001381
PGSC0003DMG400033631 PGSC0003DMG400019134 PGSC0003DMG400009966 PGSC0003DMG400014527 PGSC0003DMG400043474 PGSC0003DMG400037189 PGSC0003DMG400029229 PGSC0003DMG400008327 PGSC0003DMG400036668 PGSC0003DMG400027089 PGSC0003DMG400008960 PGSC0003DMG400000856 PGSC0003DMG400044626 PGSC0003DMG400016538 PGSC0003DMG400034364 PGSC0003DMG400046605 PGSC0003DMG400034507 PGSC0003DMG401026974 PGSC0003DMG400037132 PGSC0003DMG400038826 PGSC0003DMG400025398 PGSC0003DMG402030469 PGSC0003DMG400036608 PGSC0003DMG402012812 PGSC0003DMG400036531
PGSC0003DMG400015769 PGSC0003DMG400046188 PGSC0003DMG400002338 PGSC0003DMG400041155 PGSC0003DMG400024587 PGSC0003DMG400021146 PGSC0003DMG400000319 PGSC0003DMG400005971 PGSC0003DMG400035158 PGSC0003DMG400001659 PGSC0003DMG400038822 PGSC0003DMG400018825 PGSC0003DMG400001876 PGSC0003DMG400029832 PGSC0003DMG400011084 PGSC0003DMG401005259 PGSC0003DMG400022892 PGSC0003DMG400018539 PGSC0003DMG400018498 PGSC0003DMG400035674 PGSC0003DMG400000721 PGSC0003DMG400026128 PGSC0003DMG400028061 PGSC0003DMG400002789 PGSC0003DMG400012515
